Pathway: Other glycan degradation - Nothobranchius furzeri (turquoise killifish)
KEGG pathway nfu00511
Organism: Nothobranchius furzeri (turquoise killifish) (Eukaryotes > Animals > Fishes > other Teleostei)
Derived from the reference map by orthology, which does not show that the pathway is active here.
Class: Metabolism > Glycan biosynthesis and metabolism

Genes
107394512: sialidase-1-like isoform X1 [K01186; EC 3.2.1.18]
neu1 (107394513): sialidase-1-like [K01186; EC 3.2.1.18]
man2c1 (107388739): alpha-mannosidase 2C1 isoform X1 [K01191; EC 3.2.1.24]
manba (107391875): beta-mannosidase [K01192; EC 3.2.1.25]
gba1 (107379589): glucosylceramidase isoform X1 [K01201; EC 3.2.1.45]
107383333: tissue alpha-L-fucosidase-like [K01206; EC 3.2.1.51]
fuca2 (107391960): plasma alpha-L-fucosidase [K01206; EC 3.2.1.51]
engase (107391604): cytosolic endo-beta-N-acetylglucosaminidase isoform X1 [K01227; EC 3.2.1.96]
aga (107379833): N(4)-(beta-N-acetylglucosaminyl)-L-asparaginase [K01444; EC 3.5.1.26]
glb1 (107375296): beta-galactosidase [K12309; EC 3.2.1.23]
man2b1 (107391285): lysosomal alpha-mannosidase [K12311; EC 3.2.1.24]
man2b2 (107377316): epididymis-specific alpha-mannosidase isoform X1 [K12312; EC 3.2.1.24]
neu4 (107380255): sialidase-4 [K12357; EC 3.2.1.18]
107385788: sialidase-3-like [K12357; EC 3.2.1.18]
107386436: sialidase-3-like [K12357; EC 3.2.1.18]
107392319: sialidase-3-like [K12357; EC 3.2.1.18]
107395850: LOW QUALITY PROTEIN: sialidase-3-like [K12357; EC 3.2.1.18]
hexb (107374957): beta-hexosaminidase subunit beta [K12373; EC 3.2.1.52]
hexa (107388519): LOW QUALITY PROTEIN: beta-hexosaminidase subunit alpha [K12373; EC 3.2.1.52]
hexd (107388284): hexosaminidase D [K14459; EC 3.2.1.52]
gba2 (107377259): non-lysosomal glucosylceramidase [K17108; EC 3.2.1.45]
